Glycolysis / Gluconeogenesis in Nocardiopsis potens DSM 45234
Subsystem of EMBL GEMs Nocardiopsis potens DSM 45234, a genome-scale metabolic model of Nocardiopsis potens DSM 45234. It holds 20 reactions and 27 genes.
The model file names no subsystems; reactions are grouped by the subsystem or pathway that their identifiers have in BiGG, VMH, KEGG or MetaCyc, so a group may be only a fragment of its pathway.

- Ethanol + NADP+ ⇌ Acetaldehyde + H+ + NADPH in the cytosol. Alcohol dehydrogenase (ethanol, NADP) (EC 1.1.1.1, 1.1.1.184, 1.1.1.2), encoded by WP_017594879.1 or WP_017595274.1.
- D-Glycerate 2-phosphate ⇌ H2O + Phosphoenolpyruvate in the cytosol. Enolase (EC 4.2.1.11), encoded by WP_017592276.1.
- ADP + H+ + Phosphoenolpyruvate → ATP + Pyruvate in the cytosol. Pyruvate kinase (EC 2.7.1.40), encoded by WP_017593721.1 or WP_026119967.1.
- ATP + H2O + Pyruvate → AMP + 2 H+ + Phosphoenolpyruvate + Phosphate in the cytosol. Phosphoenolpyruvate synthase (EC 2.7.9.2), encoded by WP_017592845.1.
- Beta D glucose 6 phosphate ⇌ D-Fructose 6-phosphate in the cytosol. Glucose 6 phosphate isomerase (EC 5.3.1.9), encoded by WP_017593694.1.
- D-Fructose 6-phosphate ⇌ Dihydroxyacetone + Glyceraldehyde 3-phosphate in the cytosol. Fructose 6-phosphate aldolase (EC 4.1.2), no gene assigned.
- D-Fructose 1,6-bisphosphate ⇌ Dihydroxyacetone phosphate + Glyceraldehyde 3-phosphate in the cytosol. Fructose-bisphosphate aldolase (EC 4.1.2.13), encoded by WP_017595730.1.
- Dihydroxyacetone phosphate ⇌ Glyceraldehyde 3-phosphate in the cytosol. Triose-phosphate isomerase (EC 5.3.1.1), encoded by WP_017593667.1 or WP_017593668.1.
- Glyceraldehyde 3-phosphate + NAD+ + Phosphate ⇌ 3-Phospho-D-glyceroyl phosphate + H+ + NADH in the cytosol. Glyceraldehyde-3-phosphate dehydrogenase (EC 1.2.1.59), encoded by WP_026120385.1.
- 3-Phospho-D-glycerate + ATP ⇌ 3-Phospho-D-glyceroyl phosphate + ADP in the cytosol. Phosphoglycerate kinase (EC 2.7.2.3), encoded by WP_017593667.1.
- ATP + D-Fructose 6-phosphate → ADP + D-Fructose 1,6-bisphosphate + H+ in the cytosol. Phosphofructokinase (EC 2.7.1.11), encoded by WP_017595862.1.
- D-Fructose 1,6-bisphosphate + H2O → D-Fructose 6-phosphate + Phosphate in the cytosol. Fructose-bisphosphatase (EC 3.1.3.11), encoded by WP_017592332.1 or WP_017592733.1.
- D-Glucose 6-phosphate ⇌ D-Fructose 6-phosphate in the cytosol. Glucose-6-phosphate isomerase (EC 5.3.1.9), encoded by WP_017593694.1.
- NAD+ + Dihydrolipolprotein → H+ + NADH + Lipoylprotein in the cytosol. Glycine-cleavage complex (EC 1.8.1.4), encoded by WP_017595026.1 and WP_026120664.1.
- ATP + D-Glucose → ADP + D-Glucose 6-phosphate + H+ in the cytosol. Hexokinase (D-glucose:ATP) (EC 2.7.1.2), encoded by WP_017591097.1 or WP_017591718.1 or WP_017592072.1 or WP_017592888.1.
- GTP + Oxaloacetate → CO2 + GDP + Phosphoenolpyruvate in the cytosol. PEPCK re (EC 4.1.1.32), encoded by WP_026120113.1.
- D-Glycerate 2-phosphate ⇌ 3-Phospho-D-glycerate in the cytosol. Phosphoglycerate mutase (EC 5.4.2.12), encoded by WP_017594378.1 or WP_017596371.1 or WP_026120854.1.
- Glycogen → Branching glycogen in the cytosol. 1,4-alpha-glucan branching enzyme (glycogen -> bglycogen) (EC 2.4.1.18), encoded by WP_017594688.1.
- Branching glycogen → Glycogen in the cytosol. Glycogen debranching enzyme (bglycogen -> glycogen) (EC 2.4.1.18), encoded by WP_017596089.1.
- Glycogen + Phosphate → D-Glucose 1-phosphate in the cytosol. Glycogen phosphorylase, encoded by WP_017594688.1 or WP_017594692.1.

Genes: WP_017594879.1, WP_017595274.1, WP_017592276.1, WP_017595730.1, WP_017592332.1, WP_017592733.1, WP_017593694.1, WP_026120385.1, WP_017595026.1, WP_026120664.1, WP_017594688.1, WP_017594692.1, WP_017596089.1, WP_017591097.1, WP_017591718.1, WP_017592072.1, WP_017592888.1, WP_026120113.1, WP_017595862.1, WP_017593667.1, WP_017594378.1, WP_017596371.1, WP_026120854.1, WP_017592845.1, WP_017593721.1, WP_026119967.1, WP_017593668.1